Organism: Porphyromonas uenonis 60-3
Category: Metabolite Pathway / Metabolic
Propagated by homology from SMP0000809

Summary
Aspartate is synthesized from and broken down to oxaloacetate, a TCA cycle intermediate, via a reversible transamination reaction with glutamate. This reaction is catalyzed by the aminotransferase AspC or TyrB. Aspartate is a component of proteins and is involved in many biosyntheses pathways like NAD biosynthesis and beta-alanine metabolism. Aspartate can also be synthesized from fumaric acid through an aspartate ammonia lyase. Aspartate also participates in the synthesis of L-asparagine through two different methods, either through aspartate ammonia ligase or asparagine synthetase B. Aspartate is also a precursor of fumaric acid. Again it has two possible ways of synthesizing it. First set of reactions follows an adenylo succinate synthetase that yields adenylsuccinic acid and then adenylosuccinate lyase in turns leads to fumaric acid. The second way is through argininosuccinate synthase that yields argininosuccinic acid and then argininosuccinate lyase in turns leads to fumaric acid.

Reactions among these elements
1. Adenylsuccinic acid <=> Fumaric acid + Adenosine monophosphate; catalysed by Adenylosuccinate lyase, adenylosuccinate lyase
2. L-Aspartic acid + Water + Oxygen => Oxalacetic acid + Ammonia + Hydrogen peroxide; catalysed by L-aspartate oxidase
3. L-Aspartic acid => Fumaric acid + Ammonia; catalysed by aspartate ammonia-lyase
4. L-Aspartic acid => N-carbamoyl-L-aspartate; catalysed by aspartate carbamoyltransferase

Proteins
Membrane protein; L-aspartate oxidase; Aspartate ammonia-lyase; Adenylosuccinate synthetase; Sulfurtransferase; Aspartate carbamoyltransferase regulatory chain; Lysine--tRNA ligase; Adenylosuccinate lyase; PurB

Genes in the diagram
PORUE0001_0648, nadB, aspA, purA, trmU, pyrI, pyrB, PORUE0001_0362, lysS, purB

Compounds and other labels in the diagram
Adenosine monophosphate; Adenosine triphosphate; Adenylsuccinic acid; Ammonia; Argininosuccinic acid; Citrulline; Fumaric acid; Guanosine diphosphate; Guanosine triphosphate; Hydrogen peroxide; Inosinic acid; L-Arginine; L-Asparagine; L-Aspartic acid; L-Glutamic acid; L-Glutamine; N-carbamoyl-L-aspartate; NAD; Oxalacetic acid; Oxoglutaric acid; Oxygen; Phosphate; Protein; Pyrophosphate; Water

Pathway: Aspartate Metabolism (SMP0644134)